Ascorbate and aldarate metabolism - Deinococcus peraridilitoris
KEGG pathway dpd00053
Organism: Deinococcus peraridilitoris (Prokaryotes > Bacteria > Deinococcota > Deinococcus)
The steps and any description are KEGG's general ones. This genome's genes are matched to them by orthology.
Only part of this genome's gene assignments is listed here.
Class: Metabolism > Carbohydrate metabolism

## Reactions
  2-Dehydro-3-deoxy-D-xylonate <=> 2,5-Dioxopentanoate. 2-Dehydro-3-deoxy-D-xylonate <=> 2,5-Dioxopentanoate + H2O (R09186, EC 4.2.1.141). Catalysed by 2-dehydro-3-deoxy-D-arabinonate dehydratase: Deipe_4109.
